Selenocysteinyl-tRNA(Sec) biosynthesis in Nitrogeniibacter mangrovi

Class: Aminoacyl-tRNA biosynthesis. Proteins placed by automatic annotation (unreviewed entries).

Sub-pathway: L-seryl-tRNA(Sec) from L-serine and tRNA(Sec)
Step 1 of 1: serine--tRNA ligase (EC 6.1.1.11). Genes: serS (G3580_05980, A0A6C1B0V6)
  tRNA(Sec) + L-serine + ATP = L-seryl-tRNA(Sec) + AMP + diphosphate + H(+) [RHEA:42580]
  tRNA(Ser) + L-serine + ATP = L-seryl-tRNA(Ser) + AMP + diphosphate + H(+) [RHEA:12292]
